Organism: Paenibacillus whitsoniae. Proteins placed by automatic annotation (unreviewed entries).

Member: 6-carboxytetrahydropterin synthase (EC 4.1.2.50). Genes: queD (EJQ19_25940, A0A430J710), queD (EJQ19_04655, A0A430JIZ9)
  7,8-dihydroneopterin 3'-triphosphate + H2O = 6-carboxy-5,6,7,8-tetrahydropterin + triphosphate + acetaldehyde + 2 H(+) [RHEA:27966]
Member: 7-carboxy-7-deazaguanine synthase (EC 4.3.99.3). Genes: queE (EJQ19_25945, A0A430J7B1)
  6-carboxy-5,6,7,8-tetrahydropterin + H(+) = 7-carboxy-7-carbaguanine + NH4(+) [RHEA:27974]
Member: 7-cyano-7-deazaguanine synthase (EC 6.3.4.20). Genes: queC (EJQ19_25950, A0A430J6P1)
  7-carboxy-7-carbaguanine + NH4(+) + 2 ATP = 7-cyano-7-carbaguanine + 2 AMP + 2 diphosphate + 2 H(+) [RHEA:27982]

Pathway: 7-cyano-7-deazaguanine biosynthesis (purine metabolism) in Paenibacillus whitsoniae.
